Menaquinone biosynthesis in Bacteroides cellulosilyticus CL02T12C19

Class: Quinol/quinone metabolism. Proteins placed by automatic annotation (unreviewed entries).

Sub-pathway: menaquinol from 1,4-dihydroxy-2-naphthoate
Step 1 of 2: 1,4-dihydroxy-2-naphthoate polyprenyltransferase (EC 2.5.1.74). Genes: menA (HMPREF1062_02632, I8VXD7)
  an all-trans-polyprenyl diphosphate + 1,4-dihydroxy-2-naphthoate + H(+) = a 2-demethylmenaquinol + CO2 + diphosphate [RHEA:26478]
Step 2 of 2: demethylmenaquinone methyltransferase (EC 2.1.1.163). Genes: menG (HMPREF1062_00326, I9RAV6)
  a 2-demethylmenaquinol + S-adenosyl-L-methionine = a menaquinol + S-adenosyl-L-homocysteine + H(+) [RHEA:42640]

Not placed at a step:
Other members. Genes: HMPREF1062_00276 (I9RAJ3)
